Organism: Rattus norvegicus (translated from human by orthology)
Evidence: text mining, prediction, high-throughput screens or automatic expansion of pathway diagrams; not curated as such by hand

Text-mined or predicted regulation:
- Transcription factors without a cited paper, each regulates transcription of [this gene product]: A0A8I5ZMQ8 [HOCOMOCO, JASPAR, PAZAR, DoRothEA confidence C]; A0A8I5ZW83, A6JL80, Ascl1, Klf6, Snai2 [ReMap, DoRothEA confidence D]; E2f4, Ets1, Gata2, Gata3, Hnf4a, Mitf, Runx1 [PAZAR, DoRothEA confidence D]; Ehf, Grhl2, Klf5 [ARACNe-GTEx, ReMap, DoRothEA confidence C]; Foxa1 [JASPAR, PAZAR, DoRothEA confidence C]; Smad4 [JASPAR, ReMap, DoRothEA confidence C]; Tfap2c [ARACNe-GTEx, PAZAR, DoRothEA confidence D]

Target: Myo5b
Identifier: F1M3R4